One subsystem of EMBL GEMs Frankia elaeagni BMG5 12, a genome-scale metabolic model of Frankia elaeagni BMG5 12: 12 reactions and 10 genes.
The model file names no subsystems; reactions are grouped by the subsystem or pathway that their identifiers have in BiGG, VMH, KEGG or MetaCyc, so a group may be only a fragment of its pathway.

reaction | equation | compartment | EC | gene rule | PMID
Acyl Carrier Protein Synthase | CoA + H2O -> 2 H+ + Pantetheine 4'-phosphate + Adenosine 3',5'-bisphosphate | cytosol | 3.6.1.- | WP_018637438.1 | -
Futalosine synthase | Chorismate + H+ + IMP + Phosphoenolpyruvate -> CO2 + 2 Phosphate + Pyruvate + Futalosine | cytosol | - | WP_018638531.1 | -
Futalosine hydrolase | H2O + Futalosine -> Hypoxanthine + De-hypoxanthine futalosine | cytosol | 3.2.2.26 | - | -
Dehypoxanthinylfutalosine cyclase | 2 S-Adenosyl-L-methionine + 2 Flavodoxin reduced + De-hypoxanthine futalosine -> 2 5'-Deoxyadenosine + 2 Flavodoxin semi oxidized + 2 L-Methionine + Cyclic de-hypoxanthine futalosine | cytosol | - | WP_018638521.1 or WP_018638534.1 | -
1,4-dihydroxy-6-naphthoate synthase | Cyclic de-hypoxanthine futalosine -> 1,4-Dihydroxy-2-naphthoate + D-Glyceraldehyde | cytosol | - | WP_018636578.1 | -
Hydroxymethylpyrimidine kinase (CTP) | 4-Amino-5-hydroxymethyl-2-methylpyrimidine + CTP -> 4-Amino-2-methyl-5-phosphomethylpyrimidine + CDP + H+ | cytosol | - | WP_026311625.1 | -
Hydroxymethylpyrimidine kinase (UTP) | 4-Amino-5-hydroxymethyl-2-methylpyrimidine + UTP -> 4-Amino-2-methyl-5-phosphomethylpyrimidine + H+ + UDP | cytosol | - | WP_026311625.1 | -
Hydroxymethylpyrimidine kinase (GTP) | 4-Amino-5-hydroxymethyl-2-methylpyrimidine + GTP -> 4-Amino-2-methyl-5-phosphomethylpyrimidine + GDP + H+ | cytosol | - | WP_026311625.1 | -
2C-methyl-D-erythritol 2,4 cyclodiphosphate dehydratase | 2-C-methyl-D-erythritol 2,4-cyclodiphosphate + H+ + Ferredoxin (reduced form 4:2) -> 1-hydroxy-2-methyl-2-(E)-butenyl 4-diphosphate + H2O + Ferredoxin (oxidized form 4:2) | cytosol | - | WP_026311638.1 | -
5,10-methylenetetrahydrofolate reductase (FADH2) | FADH2 + H+ + 5,10-Methylenetetrahydrofolate -> 5-Methyltetrahydrofolate + FAD | cytosol | 1.7.99.5 | WP_018640052.1 | -
Phosphopantothenate-cysteine ligase | D-4'-Phosphopantothenate + CTP + L-Cysteine -> N-((R)-4-Phosphopantothenoyl)-L-cysteine + CDP + H+ + Phosphate | cytosol | 6.3.2.5 | WP_084692010.1 | -
Protoporphyrinogen oxidase (anaerobic, FAD) | 3 FAD + Protoporphyrinogen IX -> 3 FADH2 + Protoporphyrin | cytosol | - | WP_018636570.1 | -

Subsystem: Vitamins and Cofactor Biosynthesis